Thiamine diphosphate biosynthesis in Bartonella grahamii as4aup

Class: Cofactor biosynthesis. Proteins placed by automatic annotation (unreviewed entries).

Sub-pathway: thiamine phosphate from 4-amino-2-methyl-5-diphosphomethylpyrimidine and 4-methyl-5-(2-phosphoethyl)-thiazole
Step 1 of 1: thiamine phosphate synthase (EC 2.5.1.3). Genes: thiE1 (Bgr_05680, C6ACH4)
  2-[(2R,5Z)-2-carboxy-4-methylthiazol-5(2H)-ylidene]ethyl phosphate + 4-amino-2-methyl-5-(diphosphooxymethyl)pyrimidine + 2 H(+) = thiamine phosphate + CO2 + diphosphate [RHEA:47844]
  2-(2-carboxy-4-methylthiazol-5-yl)ethyl phosphate + 4-amino-2-methyl-5-(diphosphooxymethyl)pyrimidine + 2 H(+) = thiamine phosphate + CO2 + diphosphate [RHEA:47848]
  4-methyl-5-(2-phosphooxyethyl)-thiazole + 4-amino-2-methyl-5-(diphosphooxymethyl)pyrimidine + H(+) = thiamine phosphate + diphosphate [RHEA:22328]

Not placed at a step:
Member: phosphomethylpyrimidine synthase (EC 4.1.99.17). Genes: thiC (Bgr_05720, C6ACH8)
  5-amino-1-(5-phospho-beta-D-ribosyl)imidazole + S-adenosyl-L-methionine = 4-amino-2-methyl-5-(phosphooxymethyl)pyrimidine + CO + 5'-deoxyadenosine + formate + L-methionine + 3 H(+) [RHEA:24840]
Member: thiazole synthase (EC 2.8.1.10). Genes: thiG (Bgr_05690, C6ACH5)
  [ThiS sulfur-carrier protein]-C-terminal-Gly-aminoethanethioate + 2-iminoacetate + 1-deoxy-D-xylulose 5-phosphate = [ThiS sulfur-carrier protein]-C-terminal Gly-Gly + 2-[(2R,5Z)-2-carboxy-4-methylthiazol-5(2H)-ylidene]ethyl phosphate + 2 H2O + H(+) [RHEA:26297]
Other members. Genes: thiD2 (Bgr_19900, C6AAY6), thiD1 (Bgr_05670, C6ACH3)
